# Bacterial secretion system - Rhizobium rosettiformans
KEGG pathway rros03070
Organism: Rhizobium rosettiformans (Prokaryotes > Bacteria > Alphaproteobacteria > Rhizobium)
Derived from the reference map by orthology, which does not show that the pathway is active here.
Only part of this genome's gene assignments is listed here.
Class: Environmental Information Processing > Membrane transport

## Genes
  secA (D4A92_04175): preprotein translocase subunit SecA [K03070; EC 7.4.2.8]
  secB (D4A92_06025): protein-export chaperone SecB [K03071]
  secE (D4A92_15625): preprotein translocase subunit SecE [K03073]
  secG (D4A92_17070): preprotein translocase subunit SecG [K03075]
  secY (D4A92_15795): preprotein translocase subunit SecY [K03076]
  D4A92_05700: signal recognition particle protein [K03106; EC 3.6.5.4]
  ftsY (D4A92_05750): signal recognition particle-docking protein FtsY [K03110]
  D4A92_16255: twin-arginine translocase TatA/TatE family subunit [K03116]
  tatB (D4A92_16260): twin-arginine translocase subunit TatB [K03117]
  tatC (D4A92_16265): twin-arginine translocase subunit TatC [K03118]
  virB11 (D4A92_24525): type IV secretion system protein VirB11 [K03196; EC 7.4.2.8]
  virB9 (D4A92_24515): type IV secretion system protein VirB9 [K03204]
  yajC (D4A92_16295): preprotein translocase subunit YajC [K03210]
  yidC (D4A92_08835): membrane protein insertase YidC [K03217]
  secD (D4A92_10800): protein translocase subunit SecD [K12257]
  D4A92_16300: protein translocase subunit SecDF [K12257]
